Starch biosynthesis in Oryza punctata

Class: Glycan biosynthesis. Proteins placed by automatic annotation (unreviewed entries).

Member: glucose-1-phosphate adenylyltransferase (EC 2.7.7.27). Genes: OPUNC01G23820 (A0A0E0JLH6), OPUNC03G30430 (A0A0E0KIQ0), OPUNC05G24670 (A0A0E0L671), OPUNC07G08120 (A0A0E0LIW0), OPUNC08G10720 (A0A0E0LU23), OPUNC09G03920 (A0A0E0LZH2)
  alpha-D-glucose 1-phosphate + ATP + H(+) = ADP-alpha-D-glucose + diphosphate [RHEA:12120]
Member: NDP-glucose--starch glucosyltransferase (EC 2.4.1.242). Genes: OPUNC06G01860 (A0A0E0L7D6), OPUNC07G10360 (A0A0E0LJN4)
  an NDP-alpha-D-glucose + [(1->4)-alpha-D-glucosyl](n) = [(1->4)-alpha-D-glucosyl](n+1) + a ribonucleoside 5'-diphosphate + H(+) [RHEA:15873]
Member: starch synthase (EC 2.4.1.21). Genes: OPUNC01G29020 (A0A0E0JND1), OPUNC02G29850 (A0A0E0K566), OPUNC02G33770 (A0A0E0K6K8), OPUNC04G23440 (A0A0E0KVH1), OPUNC05G21230 (A0A0E0L4Z1), OPUNC06G03820 (A0A0E0L869), OPUNC06G08000 (A0A0E0L9M8), OPUNC08G05170 (A0A0E0LS35), OPUNC10G09440 (A0A0E0M7Y7)
  [(1->4)-alpha-D-glucosyl](n) + ADP-alpha-D-glucose = [(1->4)-alpha-D-glucosyl](n+1) + ADP + H(+) [RHEA:18189]
Other members. Genes: GBSSII (A5XEB0), OPUNC02G16910 (A0A0E0K0K4), OPUNC04G09680 (A0A0E0KQ80), OPUNC06G13450 (A0A0E0LBI1), OPUNC06G25520 (A0A0E0LFU7)
